# LSM6
Organism: Homo sapiens
Evidence: text mining, prediction, high-throughput screens or automatic expansion of pathway diagrams; not curated as such by hand
Identifier: P62312
Protein name: U6 snRNA-associated Sm-like protein LSm6

Text-mined or predicted regulation:
E2F4 (Transcription factor E2F4) regulates transcription of LSM6 [ARACNe-GTEx, HTRIdb, PAZAR, DoRothEA confidence D; PMID 17531812]
Transcription factors without a cited paper, each regulates transcription of LSM6: CEBPA, E2F1, EGR1, ETS1, FOS, HNF4A, PRDM14, SOX2, STAT1, TAL1 [PAZAR, DoRothEA confidence D]; CTCF [ARACNe-GTEx, PAZAR, DoRothEA confidence D]